MapMan bin: Cell wall organisation > hemicellulose > arabinogalactan > biosynthesis > beta-1,6-glucuronosyltransferase
Species: Utricularia gibba
Database: MapMan bin assignment (PLAZA 5.0)
Identifier: 21.2.5.1.3
Parent bin: Cell wall organisation > hemicellulose > arabinogalactan > biosynthesis

Genes assigned to this bin (3):
- unitig_578.g15698
- unitig_748.g8437
- unitig_899.g15505
